Organism: Digitaria exilis
Source: MapMan bin assignment (PLAZA 5.0)

Biosynthesis (57):
Dexi1A01G0015310 Dexi1A01G0016330 Dexi1A01G0016920 Dexi1A01G0023890 Dexi1A01G0026910 Dexi1B01G0014390 Dexi1B01G0015250 Dexi1B01G0015880 Dexi1B01G0022960 Dexi1B01G0025760 Dexi2A01G0037530 Dexi2B01G0033990 Dexi2B01G0036550 Dexi3A01G0009680 Dexi3A01G0017250 Dexi3A01G0017260 Dexi3A01G0021830 Dexi3A01G0023360 Dexi3B01G0009800 Dexi3B01G0017700 Dexi3B01G0017710 Dexi3B01G0022450 Dexi3B01G0024030 Dexi4A01G0010030 Dexi4A01G0013580
Dexi4A01G0013600 Dexi4A01G0021740 Dexi4B01G0010380 Dexi4B01G0013660 Dexi4B01G0013670 Dexi4B01G0020990 Dexi5A01G0012720 Dexi5A01G0034280 Dexi5A01G0037380 Dexi5A01G0037390 Dexi5A01G0037400 Dexi5B01G0009560 Dexi5B01G0013060 Dexi5B01G0034390 Dexi5B01G0040140 Dexi6A01G0010600 Dexi7A01G0005170 Dexi7A01G0013530 Dexi7A01G0021070 Dexi7B01G0000320 Dexi7B01G0006090 Dexi7B01G0021780 Dexi9A01G0013440 Dexi9A01G0038920 Dexi9A01G0045000
Dexi9A01G0049540 Dexi9B01G0037880 Dexi9B01G0044320 Dexi9B01G0049060 DexiUA01G0004200 DexiUA01G0012280 DexiUA01G0024980

Modification and degradation (45):
Dexi2B01G0010890, Dexi2B01G0036480, Dexi3A01G0000250, Dexi3A01G0000350, Dexi3A01G0000360, Dexi3A01G0005540, Dexi3A01G0015410, Dexi3A01G0026580, Dexi3A01G0026700, Dexi3A01G0026990, Dexi3B01G0000240, Dexi3B01G0000360, Dexi3B01G0005550, Dexi3B01G0015660, Dexi3B01G0027400, Dexi3B01G0027530, Dexi3B01G0027790, Dexi4A01G0012980, Dexi4B01G0013000, Dexi5A01G0007640, Dexi5A01G0007670, Dexi5A01G0031480, Dexi5B01G0008170, Dexi5B01G0008200, Dexi5B01G0031700,
Dexi7A01G0000100, Dexi7B01G0000820, Dexi8A01G0000210, Dexi8A01G0000330, Dexi8A01G0000340, Dexi8B01G0000230, Dexi8B01G0000370, Dexi8B01G0000380, Dexi9A01G0003560, Dexi9A01G0003570, Dexi9A01G0013680, Dexi9A01G0037520, Dexi9A01G0038720, Dexi9A01G0038740, Dexi9B01G0003290, Dexi9B01G0003310, Dexi9B01G0014950, Dexi9B01G0036370, Dexi9B01G0037650, Dexi9B01G0037690

MapMan bin: Cell wall organisation > hemicellulose > xylan
Identifier: 21.2.2
Parent bin: Cell wall organisation > hemicellulose
Child terms with annotated genes: Cell wall organisation > hemicellulose > xylan > biosynthesis (57); Cell wall organisation > hemicellulose > xylan > modification and degradation (45)
